Chromatin organisation > post-translational histone modification > histone deacetylation > HD1 histone deacetylase family > class-I histone deacetylase activities > HDA9-PWR deacetylation complex > deacetylase component HDA9
Phyllostachys edulis, MapMan bin assignment (PLAZA 5.0)

Identifier: 12.3.2.1.1.1.1
Parent bin: Chromatin organisation > post-translational histone modification > histone deacetylation > HD1 histone deacetylase family > class-I histone deacetylase activities > HDA9-PWR deacetylation complex

Genes assigned to this bin (1):
- PH02Gene06168
